Phosphatidylglycerol biosynthesis in Neorickettsia helminthoeca str. Oregon

Class: Phospholipid metabolism. Proteins placed by automatic annotation (unreviewed entries).

Sub-pathway: phosphatidylglycerol from CDP-diacylglycerol
Step 2 of 2: phosphatidylglycerophosphatase (EC 3.1.3.27). Genes: NHE_0274 (X5HJH5)
  a 1,2-diacyl-sn-glycero-3-phospho-(1'-sn-glycero-3'-phosphate) + H2O = a 1,2-diacyl-sn-glycero-3-phospho-(1'-sn-glycerol) + phosphate [RHEA:33751]
